Organism: Robertmurraya kyonggiensis. Proteins placed by automatic annotation (unreviewed entries).

Sub-pathway: CoA from (R)-pantothenate
Step 1 of 5: pantothenate kinase (EC 2.7.1.33). Genes: coaX (FA727_22780, A0A4U1CX38), coaA (FA727_00690, A0A4V5P3R6)
  (R)-pantothenate + ATP = (R)-4'-phosphopantothenate + ADP + H(+) [RHEA:16373]
Step 3 of 5: phosphopantothenoylcysteine decarboxylase (EC 4.1.1.36); phosphopantothenate--cysteine ligase (CTP) (EC 6.3.2.5). Genes: coaBC (FA727_03380, A0A4U1D7Z9)
  N-[(R)-4-phosphopantothenoyl]-L-cysteine + H(+) = (R)-4'-phosphopantetheine + CO2 [RHEA:16793]
  (R)-4'-phosphopantothenate + L-cysteine + CTP = N-[(R)-4-phosphopantothenoyl]-L-cysteine + CMP + diphosphate + H(+) [RHEA:19397]
Step 4 of 5: pantetheine-phosphate adenylyltransferase (EC 2.7.7.3). Genes: coaD (FA727_03075, A0A4U1D7M2)
  (R)-4'-phosphopantetheine + ATP + H(+) = 3'-dephospho-CoA + diphosphate [RHEA:19801]
Step 5 of 5: dephospho-CoA kinase (EC 2.7.1.24). Genes: coaE (FA727_16725, A0A4U1D2H5)
  3'-dephospho-CoA + ATP = ADP + CoA + H(+) [RHEA:18245]

Pathway: coenzyme A biosynthesis (cofactor biosynthesis) in Robertmurraya kyonggiensis.
